Subunit: RAB27A
Organism: Homo sapiens

Predicted complexes listed under this subunit:
1. RAB27A, RPH3A [hu.MAP2]
2. RAB27A, DOC2B, RPH3A [hu.MAP2]
3. RAB27B, RAB27A, SYTL3, SYTL1, SYTL5, SYTL4, MLPH, SYTL2, RPH3AL [hu.MAP3]
4. RAB27B, RAB27A, SYTL3, SYTL1, SYTL5, SYTL4, RAB3C, RETNLB, MLPH, SYTL2, RPH3AL [hu.MAP3]